ATP-dependent chromatin remodeling - Kwoniella mangroviensis
KEGG pathway kmg03082
Organism: Kwoniella mangroviensis (Eukaryotes > Fungi > Basidiomycetes > Tremellomycetes)
Derived from the reference map by orthology, which does not show that the pathway is active here.
Class: Genetic Information Processing > Chromosome

## Genes
I203_106768 (30167667): DNA polymerase epsilon subunit 3 [K02326; EC 2.7.7.7]
I203_104399 (30160467): RuvB-like protein 1 [K04499; EC 5.6.2.4]
I203_107468 (30162034): ubiquitin carboxyl-terminal hydrolase L5 [K05610; EC 3.4.19.12]
I203_105525 (30161148): actin beta/gamma 1 [K05692]
I203_105225 (30160857): histone deacetylase 1/2 [K06067; EC 3.5.1.98]
I203_105686 (30161311): histone deacetylase 1/2 [K06067; EC 3.5.1.98]
I203_103699 (30164020): histone deacetylase 1/2 [K06067; EC 3.5.1.98]
I203_100591 (30166978): transformation/transcription domain-associated protein [K08874]
I203_102502 (30166431): histone-binding protein RBBP4 [K10752]
I203_105854 (30161478): histone H2A [K11251]
I203_107872 (30167992): histone H2A [K11251]
I203_107874 (30167994): histone H2A [K11251]
I203_108202 (30164909): histone acetyltransferase HTATIP [K11304; EC 2.3.1.48]
I203_103507 (30164206): bromodomain-containing protein 8 [K11321]
I203_101773 (30167154): enhancer of polycomb-like protein [K11322]
I203_100480 (30166868): DNA methyltransferase 1-associated protein 1 [K11324]
I203_100551 (30166939): RuvB-like protein 2 [K11338; EC 5.6.2.3]
I203_100380 (30165562): mortality factor 4-like protein 1 [K11339]
I203_103484 (30166000): YEATS domain-containing protein 4 [K11341]
I203_101788 (30167169): chromatin modification-related protein EAF6 [K11344]
I203_100702 (30166577): SWI/SNF-related matrix-associated actin-dependent regulator of chromatin subfamily B member 1 [K11648]
I203_104585 (30160284): SWI/SNF-related matrix-associated actin-dependent regulator of chromatin subfamily C [K11649]
I203_102488 (30166418): SWI/SNF-related matrix-associated actin-dependent regulator of chromatin subfamily D [K11650]
I203_100921 (30162374): SWI/SNF-related matrix-associated actin-dependent regulator of chromatin subfamily A member 5 [K11654; EC 5.6.2.-]
I203_107308 (30161866): bromodomain adjacent to zinc finger domain protein 1A [K11655]
I203_107208 (30161769): actin-related protein 6 [K11662]
I203_105075 (30168302): zinc finger HIT domain-containing protein 1 [K11663]
I203_102391 (30166324): chromatin-remodeling ATPase INO80 [K11665; EC 5.6.2.-]
I203_104223 (30160644): INO80 complex subunit C [K11667]
I203_105993 (30164285): actin-related protein 5 [K11672]
I203_108113 (30164820): actin-related protein 8 [K11673]
I203_107313 (30161871): Ino eighty subunit 2 [K11676]
